NADH dehydrogenase in Thermocaproicibacter melissae MDTJ8

Genome GCF_024498295.1 (Clostridia); 3 of 15 orthologous groups present.

- NuoC, NADH:ubiquinone oxidoreductase 27 kD subunit (chain C) (COG0852; EC 7.1.1.2): NOG13_RS05870 (WP_283109651.1, 116 aa)
- NuoL, Membrane H+-translocase/NADH:ubiquinone oxidoreductase subunit 5 (chain L)/Multisubunit Na+/H+ antiporter, MnhA subunit (COG1009; EC 7.1.1.2): NOG13_RS05885 (WP_283109654.1, 640 aa)
- NuoI, Formate hydrogenlyase subunit 6/NADH:ubiquinone oxidoreductase 23 kD subunit (chain I) (COG1143; EC 7.1.1.2): NOG13_RS03020 (WP_283110811.1, 278 aa), NOG13_RS05860 (WP_283109649.1, 132 aa), NOG13_RS06415 (WP_283109750.1, 56 aa)
Not found in this genome: NuoB (COG0377), NuoD (COG0649), NuoK (COG0713), NuoA (COG0838), NuoJ (COG0839), NuoH (COG1005), NuoN (COG1007), NuoM (COG1008), NuoG (COG1034), NuoF (COG1894), NuoE (COG1905), NDUFA12 (COG3761)
